Organism: Brassica rapa
Source: MapMan bin assignment (PLAZA 5.0)

Genes assigned to this bin (11):
BraA01t00596Z, BraA01t02662Z, BraA02t05516Z, BraA03t09841Z, BraA03t15155Z, BraA03t15161Z, BraA04t17893Z, BraA05t20396Z, BraA09t36972Z, BraA09t37230Z, BraA10t44088Z

MapMan bin: Nutrient uptake > nitrogen assimilation > aspartate aminotransferase
Identifier: 25.1.6
Parent bin: Nutrient uptake > nitrogen assimilation
